Pathway: Carbapenem biosynthesis - Bradyrhizobium roseum
KEGG pathway bros00332
Organism: Bradyrhizobium roseum (Prokaryotes > Bacteria > Alphaproteobacteria > Bradyrhizobium)
Projected from a reference pathway through KEGG orthologs, so not all of it need apply to this organism.
Only part of this genome's gene assignments is listed here.
Class: Metabolism > Biosynthesis of other secondary metabolites

Carbapenems are broad-spectrum beta-lactam antibiotics, which are often considered as the antibiotics of last resort. A naturally occurring carbapenem, thienamycin, was first discovered in Streptomyces cattleya. This diagram shows how a simple carbapenem, carbapenem-3-carboxylate, is synthesized from malonyl-CoA and pyrroline-5-carboxylate. For structurally complex carbapenems, such as thienamycin, olivanic acid, epi-thienamycin and carbapenems of the OA-6129 group, uncertainty remains about the mechanism and timing for the inversion of the C-5 carbapenam bridgehead, the desaturation of the C-2/C-3 bond and the attachment of the C-2 and C-6 side chains.

Reactions:
  L-Glutamate => L-Glutamyl 5-phosphate. ATP + L-Glutamate <=> ADP + L-Glutamyl 5-phosphate (R00239, EC 2.7.2.11). Catalysed by glutamate 5-kinase: proB (QUH67_02085).
  L-Glutamyl 5-phosphate => L-Glutamate 5-semialdehyde. L-Glutamate 5-semialdehyde + Orthophosphate + NADP+ <=> L-Glutamyl 5-phosphate + NADPH + H+ (R03313, EC 1.2.1.41). Catalysed by glutamate-5-semialdehyde dehydrogenase: QUH67_02080.
